Anaplerotic Reactions in Deinococcus proteolyticus MRP
Subsystem of EMBL GEMs Deinococcus proteolyticus MRP, a genome-scale metabolic model of Deinococcus proteolyticus MRP. It holds 7 reactions and 9 genes.
The model file names no subsystems; reactions are grouped by the subsystem or pathway that their identifiers have in BiGG, VMH, KEGG or MetaCyc, so a group may be only a fragment of its pathway.

- Isocitrate -> Glyoxylate + Succinate in the cytosol. Isocitrate lyase (EC 4.1.3.1), encoded by WP_013615275.1.
- Acetyl-CoA + Glyoxylate + H2O -> CoA + H+ + L-Malate in the cytosol. Malate synthase (EC 2.3.3.9), encoded by WP_013615274.1.
- L-Malate + NAD+ -> CO2 + NADH + Pyruvate in the cytosol. Malic enzyme (NAD) (EC 1.1.1.39), encoded by WP_013614282.1.
- H2O + Diphosphate -> H+ + 2 Phosphate in the cytosol. Inorganic diphosphatase (EC 3.6.1.1), encoded by WP_013613825.1 or WP_013613874.1 or WP_013614285.1 or WP_013614622.1.
- H2O + Inorganic triphosphate -> H+ + Phosphate + Diphosphate in the cytosol. Inorganic triphosphatase (EC 3.6.1.25), encoded by WP_013613825.1 or WP_013614285.1.
- CO2 + H2O + Phosphoenolpyruvate -> H+ + Oxaloacetate + Phosphate in the cytosol. Phosphoenolpyruvate carboxylase (EC 4.1.1.31), encoded by WP_013614167.1.
- ATP + Oxaloacetate -> ADP + CO2 + Phosphoenolpyruvate in the cytosol. Phosphoenolpyruvate carboxykinase (EC 4.1.1.49), encoded by WP_013614689.1.

Genes: WP_013615275.1, WP_013615274.1, WP_013614282.1, WP_013613825.1, WP_013613874.1, WP_013614285.1, WP_013614622.1, WP_013614167.1, WP_013614689.1